Organism: Enterococcus termitis. Proteins placed by automatic annotation (unreviewed entries).

Sub-pathway: L-valine from pyruvate
Step 1 of 4: acetolactate synthase (EC 2.2.1.6). Genes: BCR25_05910 (A0A1E5GK57), BCR25_05905 (A0A1E5GLC0)
  2 pyruvate + H(+) = (2S)-2-acetolactate + CO2 [RHEA:25249]
Step 2 of 4: ketol-acid reductoisomerase (NADP(+)) (EC 1.1.1.86); ketol-acid reductoisomerase [NAD(P)(+)] (EC 1.1.1.383). Genes: ilvC (BCR25_05915, A0A1E5GJZ8)
  (2R)-2,3-dihydroxy-3-methylbutanoate + NADP(+) = (2S)-2-acetolactate + NADPH + H(+) [RHEA:22068]
  (2R,3R)-2,3-dihydroxy-3-methylpentanoate + NADP(+) = (S)-2-ethyl-2-hydroxy-3-oxobutanoate + NADPH + H(+) [RHEA:13493]
Step 3 of 4: dihydroxy-acid dehydratase (EC 4.2.1.9). Genes: ilvD (BCR25_05900, A0A1E5GK17)
  (2R,3R)-2,3-dihydroxy-3-methylpentanoate = (S)-3-methyl-2-oxopentanoate + H2O [RHEA:27694]
  (2R)-2,3-dihydroxy-3-methylbutanoate = 3-methyl-2-oxobutanoate + H2O [RHEA:24809]
Step 4 of 4: branched-chain-amino-acid transaminase (EC 2.6.1.42). Genes: BCR25_12400 (A0A1E5G7S1)
  L-leucine + 2-oxoglutarate = 4-methyl-2-oxopentanoate + L-glutamate [RHEA:18321]
  L-valine + 2-oxoglutarate = 3-methyl-2-oxobutanoate + L-glutamate [RHEA:24813]
  L-isoleucine + 2-oxoglutarate = (S)-3-methyl-2-oxopentanoate + L-glutamate [RHEA:24801]

Pathway: L-valine biosynthesis (amino-acid biosynthesis) in Enterococcus termitis.
